# Sulfur relay system - Clinocottus analis (woolly sculpin)
KEGG pathway cana04122
Organism: Clinocottus analis (woolly sculpin) (Eukaryotes > Animals > Fishes > other Teleostei)
The steps and any description are KEGG's general ones. This genome's genes are matched to them by orthology.
Class: Genetic Information Processing > Folding, sorting and degradation

[Interactions and regulation (reference wiring, genes placed by orthology)]
  nfs1 activates 137786598 [TST]/137786869 [TST].
  137786598 [TST]/137786869 [TST] activates mocs3.
  ctu1 activates ctu2.
  nfs1 activates mocs3.
  urm1 activates mocs3.
  mocs2 binds mocs3.

[Genes]
  137786598: thiosulfate/3-mercaptopyruvate sulfurtransferase [K01011; EC 2.8.1.1, 2.8.1.2]
  137786869: thiosulfate/3-mercaptopyruvate sulfurtransferase [K01011; EC 2.8.1.1, 2.8.1.2]
  mocs2 (137779327): molybdopterin synthase catalytic subunit [K03635; EC 2.8.1.12]
  nfs1 (137796975): cysteine desulfurase [K04487; EC 2.8.1.7]
  mocs3 (137787706): adenylyltransferase and sulfurtransferase [K11996; EC 2.7.7.80, 2.8.1.11]
  urm1 (137784037): ubiquitin related modifier 1 [K12161]
  ctu1 (137804940): cytoplasmic tRNA 2-thiolation protein 1 [K14168; EC 2.7.7.-]
  ctu2 (137801926): cytoplasmic tRNA 2-thiolation protein 2 [K14169]
